# Phosphotransferase system (PTS) - Halomonas profundus
KEGG pathway hpro02060
Organism: Halomonas profundus (Prokaryotes > Bacteria > other Gammaproteobacteria > Halomonas)
Derived from the reference map by orthology, which does not show that the pathway is active here.
Class: Environmental Information Processing > Membrane transport

The phosphoenolpyruvate (PEP)-dependent phosphotransferase system (PTS) is a major mechanism used by bacteria for uptake of carbohydrates, particularly hexoses, hexitols, and disaccharides, where the source of energy is from PEP. The PTS consists of two general components, enzyme I (EI) and histidine phosphocarrier protein (HPr), and of membrane-bound sugar specific permeases (enzymes II). Each enzyme II (EII) complex consists of one or two hydrophobic integral membrane domains (domains C and D) and two hydrophilic domains (domains A and B). EII complexes may exist as distinct proteins or as a single multidomain protein. The PTS catalyzes the uptake of carbohydrates and their conversion into their respective phosphoesters during transport. There are four successive phosphoryl transfers in the PTS. Initial autophosphorylation of EI, using PEP as a substrate, is followed by transfer of the phosphoryl group from EI to HPr. EIIA catalyzes the self-phosphoryl transfer from HPr after which the phosphoryl group is transferred to histidine or cysteine residues of EIIB. The sugar is transported through the membrane-bound EIIC and is phosphorylated by the appropriate sugar-specific EIIB.

## Interactions and regulation (reference wiring, genes placed by orthology)
- Key: -> activation, -| inhibition, => induced expression, =| repressed expression, --- binding, -+- dissociation, ..> indirect effect, -/- lost interaction, ... state change.
- ptsP -> LMS44_13780 [fruA] (phosphorylation)
- pfkB is linked to beta-D-Fructose 1,6-bisphosphate (relation type not given)

## Genes
- pfkB (LMS44_13775): 1-phosphofructokinase [K00882; EC 2.7.1.56]
- LMS44_13780: PTS fructose-like transporter subunit IIB [K02770; EC 2.7.1.202]
- ptsP (LMS44_07400): phosphoenolpyruvate--protein phosphotransferase [K08484; EC 2.7.3.9]
- ptsP (LMS44_13770): phosphoenolpyruvate--protein phosphotransferase [K23993; EC 2.7.3.9, 2.7.1.202]
